A KEGG organism pathway
Organism: Pigmentibacter sp. JX0631 (Prokaryotes > Bacteria > Bdellovibrionota > Pigmentibacter)
Projected from a reference pathway through KEGG orthologs, so not all of it need apply to this organism.

Reaction sequence 1:
Step 1: Acetyl-[acyl-carrier protein] + Malonyl-[acyl-carrier protein] => Acetoacetyl-[acp]. Acetyl-[acyl-carrier protein] + Malonyl-[acyl-carrier protein] <=> Acetoacetyl-[acp] + CO2 + Acyl-carrier protein (R04355, EC 2.3.1.179). Catalysed by 3-oxoacyl-[acyl-carrier-protein] synthase II: fabF (QEJ31_05805).
Step 2: Acetoacetyl-[acp] <=> (3R)-3-Hydroxybutanoyl-[acyl-carrier protein]. (3R)-3-Hydroxybutanoyl-[acyl-carrier protein] + NADP+ <=> Acetoacetyl-[acp] + NADPH + H+ (R04533, EC 1.1.1.100). Catalysed by 3-oxoacyl-[acyl-carrier protein] reductase: QEJ31_04435, QEJ31_05940, fabG (QEJ31_05970).
Step 3: (3R)-3-Hydroxybutanoyl-[acyl-carrier protein] <=> But-2-enoyl-[acyl-carrier protein]. (3R)-3-Hydroxybutanoyl-[acyl-carrier protein] <=> But-2-enoyl-[acyl-carrier protein] + H2O (R04428, EC 4.2.1.59). Catalysed by 3-hydroxyacyl-[acyl-carrier-protein] dehydratase: fabZ (QEJ31_06070).
Step 4: But-2-enoyl-[acyl-carrier protein] <=> Butyryl-[acp]. Butyryl-[acp] + NAD+ <=> But-2-enoyl-[acyl-carrier protein] + NADH + H+ (R04429, EC 1.3.1.9). Catalysed by enoyl-[acyl-carrier protein] reductase I: QEJ31_13500; enoyl-[acyl-carrier protein] reductase II: QEJ31_09665. Alternatively: Butyryl-[acp] + NADP+ <=> But-2-enoyl-[acyl-carrier protein] + NADPH + H+ (R04430, EC 1.3.1.10). Catalysed by enoyl-[acyl-carrier protein] reductase I: QEJ31_13500.
Step 5: Butyryl-[acp] + Malonyl-[acyl-carrier protein] => 3-Oxohexanoyl-[acp]. Butyryl-[acp] + Malonyl-[acyl-carrier protein] <=> 3-Oxohexanoyl-[acp] + CO2 + Acyl-carrier protein (R04952, EC 2.3.1.179). Catalysed by 3-oxoacyl-[acyl-carrier-protein] synthase II: fabF.
Step 6: 3-Oxohexanoyl-[acp] <=> (3R)-3-Hydroxyhexanoyl-[acyl-carrier protein]. (3R)-3-Hydroxyhexanoyl-[acyl-carrier protein] + NADP+ <=> 3-Oxohexanoyl-[acp] + NADPH + H+ (R04953, EC 1.1.1.100). Catalysed by 3-oxoacyl-[acyl-carrier protein] reductase: QEJ31_04435, QEJ31_05940, fabG.
Step 7: (3R)-3-Hydroxyhexanoyl-[acyl-carrier protein] <=> trans-Hex-2-enoyl-[acp]. (3R)-3-Hydroxyhexanoyl-[acyl-carrier protein] <=> trans-Hex-2-enoyl-[acp] + H2O (R04954, EC 4.2.1.59). Catalysed by 3-hydroxyacyl-[acyl-carrier-protein] dehydratase: fabZ.
Step 8: trans-Hex-2-enoyl-[acp] <=> Hexanoyl-[acp]. Hexanoyl-[acp] + NAD+ <=> trans-Hex-2-enoyl-[acp] + NADH + H+ (R04955, EC 1.3.1.9). Catalysed by enoyl-[acyl-carrier protein] reductase I: QEJ31_13500; enoyl-[acyl-carrier protein] reductase II: QEJ31_09665. Alternatively: Hexanoyl-[acp] + NADP+ <=> trans-Hex-2-enoyl-[acp] + NADPH + H+ (R04956, EC 1.3.1.10). Catalysed by enoyl-[acyl-carrier protein] reductase I: QEJ31_13500.
Step 9: Hexanoyl-[acp] + Malonyl-[acyl-carrier protein] => 3-Oxooctanoyl-[acp]. Hexanoyl-[acp] + Malonyl-[acyl-carrier protein] <=> 3-Oxooctanoyl-[acp] + CO2 + Acyl-carrier protein (R04957, EC 2.3.1.179). Catalysed by 3-oxoacyl-[acyl-carrier-protein] synthase II: fabF.
Step 10: 3-Oxooctanoyl-[acp] <=> (3R)-3-Hydroxyoctanoyl-[acyl-carrier protein]. (3R)-3-Hydroxyoctanoyl-[acyl-carrier protein] + NADP+ <=> 3-Oxooctanoyl-[acp] + NADPH + H+ (R04536, EC 1.1.1.100). Catalysed by 3-oxoacyl-[acyl-carrier protein] reductase: QEJ31_04435, QEJ31_05940, fabG.
Step 11: (3R)-3-Hydroxyoctanoyl-[acyl-carrier protein] <=> trans-Oct-2-enoyl-[acp]. (3R)-3-Hydroxyoctanoyl-[acyl-carrier protein] <=> trans-Oct-2-enoyl-[acp] + H2O (R04537, EC 4.2.1.59). Catalysed by 3-hydroxyacyl-[acyl-carrier-protein] dehydratase: fabZ.
Step 12: trans-Oct-2-enoyl-[acp] <=> Octanoyl-[acp]. Octanoyl-[acp] + NAD+ <=> trans-Oct-2-enoyl-[acp] + NADH + H+ (R04958, EC 1.3.1.9). Catalysed by enoyl-[acyl-carrier protein] reductase I: QEJ31_13500; enoyl-[acyl-carrier protein] reductase II: QEJ31_09665. Alternatively: Octanoyl-[acp] + NADP+ <=> trans-Oct-2-enoyl-[acp] + NADPH + H+ (R04959, EC 1.3.1.10). Catalysed by enoyl-[acyl-carrier protein] reductase I: QEJ31_13500.
Step 13: Octanoyl-[acp] + Malonyl-[acyl-carrier protein] => 3-Oxodecanoyl-[acp]. Octanoyl-[acp] + Malonyl-[acyl-carrier protein] <=> 3-Oxodecanoyl-[acp] + CO2 + Acyl-carrier protein (R04960, EC 2.3.1.179). Catalysed by 3-oxoacyl-[acyl-carrier-protein] synthase II: fabF.
Step 14: 3-Oxodecanoyl-[acp] <=> (3R)-3-Hydroxydecanoyl-[acyl-carrier protein]. (3R)-3-Hydroxydecanoyl-[acyl-carrier protein] + NADP+ <=> 3-Oxodecanoyl-[acp] + NADPH (R04534, EC 1.1.1.100). Catalysed by 3-oxoacyl-[acyl-carrier protein] reductase: QEJ31_04435, QEJ31_05940, fabG.
Step 15: (3R)-3-Hydroxydecanoyl-[acyl-carrier protein] <=> trans-Dec-2-enoyl-[acp]. (3R)-3-Hydroxydecanoyl-[acyl-carrier protein] <=> trans-Dec-2-enoyl-[acp] + H2O (R04535, EC 4.2.1.59). Catalysed by 3-hydroxyacyl-[acyl-carrier-protein] dehydratase: fabZ.
Step 16: trans-Dec-2-enoyl-[acp] <=> Decanoyl-[acp]. Decanoyl-[acp] + NAD+ <=> trans-Dec-2-enoyl-[acp] + NADH + H+ (R04961, EC 1.3.1.9). Catalysed by enoyl-[acyl-carrier protein] reductase I: QEJ31_13500; enoyl-[acyl-carrier protein] reductase II: QEJ31_09665. Alternatively: Decanoyl-[acp] + NADP+ <=> trans-Dec-2-enoyl-[acp] + NADPH + H+ (R04962, EC 1.3.1.10). Catalysed by enoyl-[acyl-carrier protein] reductase I: QEJ31_13500.
Step 17: Decanoyl-[acp] + Malonyl-[acyl-carrier protein] => 3-Oxododecanoyl-[acp]. Decanoyl-[acp] + Malonyl-[acyl-carrier protein] <=> 3-Oxododecanoyl-[acp] + CO2 + Acyl-carrier protein (R04963, EC 2.3.1.179). Catalysed by 3-oxoacyl-[acyl-carrier-protein] synthase II: fabF.
Step 18: 3-Oxododecanoyl-[acp] <=> (3R)-3-Hydroxydodecanoyl-[acyl-carrier protein]. (3R)-3-Hydroxydodecanoyl-[acyl-carrier protein] + NADP+ <=> 3-Oxododecanoyl-[acp] + NADPH + H+ (R04964, EC 1.1.1.100). Catalysed by 3-oxoacyl-[acyl-carrier protein] reductase: QEJ31_04435, QEJ31_05940, fabG.
Step 19: (3R)-3-Hydroxydodecanoyl-[acyl-carrier protein] <=> trans-Dodec-2-enoyl-[acp]. (3R)-3-Hydroxydodecanoyl-[acyl-carrier protein] <=> trans-Dodec-2-enoyl-[acp] + H2O (R04965, EC 4.2.1.59). Catalysed by 3-hydroxyacyl-[acyl-carrier-protein] dehydratase: fabZ.
Step 20: trans-Dodec-2-enoyl-[acp] <=> Dodecanoyl-[acyl-carrier protein]. Dodecanoyl-[acyl-carrier protein] + NAD+ <=> trans-Dodec-2-enoyl-[acp] + NADH + H+ (R04724, EC 1.3.1.9). Catalysed by enoyl-[acyl-carrier protein] reductase I: QEJ31_13500; enoyl-[acyl-carrier protein] reductase II: QEJ31_09665. Alternatively: Dodecanoyl-[acyl-carrier protein] + NADP+ <=> trans-Dodec-2-enoyl-[acp] + NADPH + H+ (R04725, EC 1.3.1.10). Catalysed by enoyl-[acyl-carrier protein] reductase I: QEJ31_13500.
Step 21: Dodecanoyl-[acyl-carrier protein] + Malonyl-[acyl-carrier protein] => 3-Oxotetradecanoyl-[acp]. Dodecanoyl-[acyl-carrier protein] + Malonyl-[acyl-carrier protein] <=> 3-Oxotetradecanoyl-[acp] + CO2 + Acyl-carrier protein (R04726, EC 2.3.1.179). Catalysed by 3-oxoacyl-[acyl-carrier-protein] synthase II: fabF.
Step 22: 3-Oxotetradecanoyl-[acp] <=> (3R)-3-Hydroxytetradecanoyl-[acyl-carrier protein]. (3R)-3-Hydroxytetradecanoyl-[acyl-carrier protein] + NADP+ <=> 3-Oxotetradecanoyl-[acp] + NADPH + H+ (R04566, EC 1.1.1.100). Catalysed by 3-oxoacyl-[acyl-carrier protein] reductase: QEJ31_04435, QEJ31_05940, fabG.
Step 23: (3R)-3-Hydroxytetradecanoyl-[acyl-carrier protein] <=> trans-Tetradec-2-enoyl-[acp]. (3R)-3-Hydroxytetradecanoyl-[acyl-carrier protein] <=> trans-Tetradec-2-enoyl-[acp] + H2O (R04568, EC 4.2.1.59). Catalysed by 3-hydroxyacyl-[acyl-carrier-protein] dehydratase: fabZ.
Step 24: trans-Tetradec-2-enoyl-[acp] <=> Tetradecanoyl-[acp]. Tetradecanoyl-[acp] + NAD+ <=> trans-Tetradec-2-enoyl-[acp] + NADH + H+ (R04966, EC 1.3.1.9). Catalysed by enoyl-[acyl-carrier protein] reductase I: QEJ31_13500; enoyl-[acyl-carrier protein] reductase II: QEJ31_09665. Alternatively: Tetradecanoyl-[acp] + NADP+ <=> trans-Tetradec-2-enoyl-[acp] + NADPH + H+ (R04967, EC 1.3.1.10). Catalysed by enoyl-[acyl-carrier protein] reductase I: QEJ31_13500.
Step 25: Tetradecanoyl-[acp] + Malonyl-[acyl-carrier protein] => 3-Oxohexadecanoyl-[acp]. Tetradecanoyl-[acp] + Malonyl-[acyl-carrier protein] <=> 3-Oxohexadecanoyl-[acp] + CO2 + Acyl-carrier protein (R04968, EC 2.3.1.179). Catalysed by 3-oxoacyl-[acyl-carrier-protein] synthase II: fabF.
Step 26: 3-Oxohexadecanoyl-[acp] <=> (3R)-3-Hydroxypalmitoyl-[acyl-carrier protein]. (3R)-3-Hydroxypalmitoyl-[acyl-carrier protein] + NADP+ <=> 3-Oxohexadecanoyl-[acp] + NADPH + H+ (R04543, EC 1.1.1.100). Catalysed by 3-oxoacyl-[acyl-carrier protein] reductase: QEJ31_04435, QEJ31_05940, fabG.
Step 27: (3R)-3-Hydroxypalmitoyl-[acyl-carrier protein] <=> trans-Hexadec-2-enoyl-[acp]. (3R)-3-Hydroxypalmitoyl-[acyl-carrier protein] <=> trans-Hexadec-2-enoyl-[acp] + H2O (R04544, EC 4.2.1.59). Catalysed by 3-hydroxyacyl-[acyl-carrier-protein] dehydratase: fabZ.
Step 28: trans-Hexadec-2-enoyl-[acp] <=> Hexadecanoyl-[acp]. Hexadecanoyl-[acp] + NAD+ <=> trans-Hexadec-2-enoyl-[acp] + NADH + H+ (R04969, EC 1.3.1.9). Catalysed by enoyl-[acyl-carrier protein] reductase I: QEJ31_13500; enoyl-[acyl-carrier protein] reductase II: QEJ31_09665. Alternatively: Hexadecanoyl-[acp] + NADP+ <=> trans-Hexadec-2-enoyl-[acp] + NADPH + H+ (R04970, EC 1.3.1.10). Catalysed by enoyl-[acyl-carrier protein] reductase I: QEJ31_13500.

Reaction sequence 2 (genes listed for only part of it):
Step 1: Acetyl-CoA <=> Malonyl-CoA. ATP + Acetyl-CoA + HCO3- <=> ADP + Orthophosphate + Malonyl-CoA (R00742, EC 6.4.1.2). Catalysed by acetyl-CoA carboxylase, biotin carboxylase subunit: accC (QEJ31_05205), accC (QEJ31_15100); acetyl-CoA carboxylase carboxyl transferase subunit alpha: QEJ31_07320; acetyl-CoA carboxylase carboxyl transferase subunit beta: accD (QEJ31_08485); acetyl-CoA carboxylase biotin carboxyl carrier protein: accB (QEJ31_15105).
Step 2: Malonyl-CoA => Malonyl-[acyl-carrier protein]. Malonyl-CoA + Acyl-carrier protein <=> CoA + Malonyl-[acyl-carrier protein] (R01626, EC 2.3.1.39). Catalysed by [acyl-carrier-protein] S-malonyltransferase: fabD (QEJ31_10525).
Step 3: From the substrate of step 1: Acetyl-CoA => Acetyl-[acyl-carrier protein]. Reaction R01624. No gene is listed for this step.
Step 4: Acetyl-[acyl-carrier protein] + Malonyl-[acyl-carrier protein] => Acetoacetyl-[acp]. Reaction R04355 (fabF), as in step 1 of reaction sequence 1.
* Alternative to steps 3-4: Acetyl-CoA + Malonyl-[acyl-carrier protein] => Acetoacetyl-[acp]. Acetyl-CoA + Malonyl-[acyl-carrier protein] <=> Acetoacetyl-[acp] + CoA + CO2 (R10707, EC 2.3.1.180). Catalysed by 3-oxoacyl-[acyl-carrier-protein] synthase III: QEJ31_04920, QEJ31_06590.

Further reactions:
* Hexadecanoic acid => Palmitoyl-CoA. ATP + Hexadecanoic acid + CoA <=> AMP + Palmitoyl-CoA + Diphosphate (R01280, EC 6.2.1.3). Catalysed by long-chain-fatty-acid---CoA ligase: QEJ31_02905.
* Acyl-[acyl-carrier protein] + Malonyl-[acyl-carrier protein] => 3-Oxoacyl-[acyl-carrier protein]. Acyl-[acyl-carrier protein] + Malonyl-[acyl-carrier protein] <=> 3-Oxoacyl-[acyl-carrier protein] + CO2 + Acyl-carrier protein (R02768, EC 2.3.1.179). Catalysed by 3-oxoacyl-[acyl-carrier-protein] synthase II: fabF.
* 3-Oxoacyl-[acyl-carrier protein] <=> (3R)-3-Hydroxyacyl-[acyl-carrier protein]. (3R)-3-Hydroxyacyl-[acyl-carrier protein] + NADP+ <=> 3-Oxoacyl-[acyl-carrier protein] + NADPH + H+ (R02767, EC 1.1.1.100). Catalysed by 3-oxoacyl-[acyl-carrier protein] reductase: QEJ31_04435, QEJ31_05940, fabG.
* (3R)-3-Hydroxyacyl-[acyl-carrier protein] <=> trans-2,3-Dehydroacyl-[acyl-carrier protein]. (3R)-3-Hydroxyacyl-[acyl-carrier protein] <=> trans-2,3-Dehydroacyl-[acyl-carrier protein] + H2O (R10208, EC 4.2.1.59). Catalysed by 3-hydroxyacyl-[acyl-carrier-protein] dehydratase: fabZ.
* trans-2,3-Dehydroacyl-[acyl-carrier protein] <=> Acyl-[acyl-carrier protein]. Acyl-[acyl-carrier protein] + NAD+ <=> trans-2,3-Dehydroacyl-[acyl-carrier protein] + NADH + H+ (R01403, EC 1.3.1.9). Catalysed by enoyl-[acyl-carrier protein] reductase I: QEJ31_13500; enoyl-[acyl-carrier protein] reductase II: QEJ31_09665.
* trans-2,3-Dehydroacyl-[acyl-carrier protein] <=> Acyl-[acyl-carrier protein]. Acyl-[acyl-carrier protein] + NADP+ <=> trans-2,3-Dehydroacyl-[acyl-carrier protein] + NADPH + H+ (R01404, EC 1.3.1.10). Catalysed by enoyl-[acyl-carrier protein] reductase I: QEJ31_13500.
* Hexadecanoyl-[acp] + Malonyl-[acyl-carrier protein] => 3-Oxostearoyl-[acp]. Hexadecanoyl-[acp] + Malonyl-[acyl-carrier protein] <=> 3-Oxostearoyl-[acp] + Acyl-carrier protein + CO2 (R07762, EC 2.3.1.179). Catalysed by 3-oxoacyl-[acyl-carrier-protein] synthase II: fabF.
* 3-Oxostearoyl-[acp] <=> (3R)-3-Hydroxyoctadecanoyl-[acyl-carrier protein]. 3-Oxostearoyl-[acp] + NADPH + H+ <=> (3R)-3-Hydroxyoctadecanoyl-[acyl-carrier protein] + NADP+ (R07763, EC 1.1.1.100). Catalysed by 3-oxoacyl-[acyl-carrier protein] reductase: QEJ31_04435, QEJ31_05940, fabG.
* (3R)-3-Hydroxyoctadecanoyl-[acyl-carrier protein] <=> (2E)-Octadecenoyl-[acp]. (3R)-3-Hydroxyoctadecanoyl-[acyl-carrier protein] <=> (2E)-Octadecenoyl-[acp] + H2O (R07764, EC 2.3.1.-, 4.2.1.-). Catalysed by 3-hydroxyacyl-[acyl-carrier-protein] dehydratase: fabZ.
* (2E)-Octadecenoyl-[acp] <=> Octadecanoyl-[acyl-carrier protein]. (2E)-Octadecenoyl-[acp] + NADH + H+ <=> Octadecanoyl-[acyl-carrier protein] + NAD+ (R07765, EC 1.3.1.9). Catalysed by enoyl-[acyl-carrier protein] reductase I: QEJ31_13500; enoyl-[acyl-carrier protein] reductase II: QEJ31_09665.
* Long-chain fatty acid => Long-chain acyl-CoA. ATP + Long-chain fatty acid + CoA <=> AMP + Diphosphate + Long-chain acyl-CoA (R00390, EC 6.2.1.3). Catalysed by long-chain-fatty-acid---CoA ligase: QEJ31_02905.

Other genes on the map:
* acpP (QEJ31_10645): acyl carrier protein [K02078]

The pathway described above: Fatty acid biosynthesis - Pigmentibacter sp. JX0631
KEGG pathway pij00061
Class: Metabolism > Lipid metabolism

Modules complete in this genome:
* beta-Oxidation, acyl-CoA synthesis (M00086)
* Fatty acid biosynthesis, initiation (M00082)
* Fatty acid biosynthesis, elongation (M00083)
